Regulon: Aradu.YC3RY targets
Species: Arachis duranensis
Database: PlantRegMap
Method: promoter motif matches that lie in conserved elements or pass the FunTFBS conservation filter

Targets with a functional binding site (FunTFBS) (15):
Aradu.2T5ER Aradu.39C4U Aradu.477JJ Aradu.95XQH Aradu.EFD8B Aradu.H7D2E Aradu.QA0WA Aradu.QVC80 Aradu.R35Q8 Aradu.R7CBM Aradu.UL3VI Aradu.VXK5T Aradu.YPG9B Aradu.YU6QF Aradu.ZC8B7

Targets with a motif in a conserved element (92):
Aradu.MYW3C, Aradu.99SFJ, Aradu.TEW9P, Aradu.YAX06, Aradu.78VTW, Aradu.RS6Y2, Aradu.LRS2W, Aradu.B48EE, Aradu.STB9F, Aradu.4M8RF, Aradu.DC12J, Aradu.US90Q, Aradu.ZQ3DK, Aradu.0124J, Aradu.CE5SH, Aradu.U6PAT, Aradu.8W1TJ, Aradu.FMQ5Y, Aradu.N886B, Aradu.9FT7P, Aradu.SVH9B, Aradu.KI4TB, Aradu.Z21S2, Aradu.Z96WY, Aradu.AM0CF,
Aradu.KP4P1, Aradu.Q0NF8, Aradu.F0RC5, Aradu.59UAH, Aradu.W8DKG, Aradu.LHY14, Aradu.0J22Z, Aradu.9G1ER, Aradu.D1FGN, Aradu.ZNS35, Aradu.90TRP, Aradu.BV8W4, Aradu.8W59U, Aradu.KVK62, Aradu.W9THW, Aradu.PKV39, Aradu.WG7B0, Aradu.DM3N9, Aradu.70RCL, Aradu.YI094, Aradu.86DUH, Aradu.P23GL, Aradu.M566R, Aradu.911BS, Aradu.2H84W,
Aradu.3J46P, Aradu.188J4, Aradu.V2WNX, Aradu.HB0SB, Aradu.VX49E, Aradu.VG8PL, Aradu.69509, Aradu.5HP19, Aradu.46U1T, Aradu.ZVX5P, Aradu.CM4P8, Aradu.FHB5B, Aradu.S2B7N, Aradu.855MN, Aradu.N90WJ, Aradu.3GQ1N, Aradu.MJ134, Aradu.WM4V4, Aradu.YMP7N, Aradu.P7E0B, Aradu.V4FSK, Aradu.7HS4G, Aradu.ZSW0S, Aradu.EA4JI, Aradu.4EV3T,
Aradu.ZLR01, Aradu.F0UHC, Aradu.D61XK, Aradu.TJ6L9, Aradu.5GW6N, Aradu.TT7SA, Aradu.IHP24, Aradu.T7Z5L, Aradu.KR8L4, Aradu.AY7XX, Aradu.F33UU, Aradu.2CN1E, Aradu.8JW4M, Aradu.M9FCE, Aradu.537E6, Aradu.KG5NZ, Aradu.9TG4T
